Other types of O-glycan biosynthesis - Pyricularia grisea
KEGG pathway pgri00514
Organism: Pyricularia grisea (Eukaryotes > Fungi > Ascomycetes > Sordariomycetes)
Derived from the reference map by orthology, which does not show that the pathway is active here.
Class: Metabolism > Glycan biosynthesis and metabolism

O-linked glycosylation is the attachment of monosaccharides to the hydroxyl groups of amino acids, mostly serine and threonine, and is found in eukaryotes, archaea and bacteria. O-glycans exhibit diverse types of modifications where the innermost monosaccharide is N-acetylgalactosamine (map00512), mannose in mammals (map00515), and others (this map) including N-acetylglucosamine, fucose, glucose, galactose, mannose in yeast and arabinose in plants.

Reactions:
  Dolichyl phosphate D-mannose + [Protein]-L-serine <=> Dolichyl phosphate + G13027 (R07620, EC 2.4.1.109). Catalysed by dolichyl-phosphate-mannose-protein mannosyltransferase: PgNI_04913, PgNI_07604, PgNI_10416.
  GDP-D-mannose + G13027 <=> GDP + G10737 (R09300, EC 2.4.1.-). Catalysed by alpha 1,2-mannosyltransferase: PgNI_07257.
  GDP-D-mannose + G10737 <=> GDP + G10842 (R09301, EC 2.4.1.-). Catalysed by alpha 1,2-mannosyltransferase: PgNI_07257.
  GDP-D-mannose + G10842 <=> GDP + G10843 (R09302). Catalysed by alpha 1,3-mannosyltransferase: PgNI_12487.
  GDP-D-mannose + G10843 <=> GDP + G11055 (R09303, EC 2.4.1.-). Catalysed by alpha 1,3-mannosyltransferase: PgNI_12487.
